Organism: Spirodela polyrhiza
Source: MapMan bin assignment (MapMan store resource 545)

Genes assigned to this bin (6):
spipo32g0012500, spipo5g0049300, spipo4g0067900, spipo8g0027000, spipo11g0021400, spipo26g0019000

MapMan bin: Lipid metabolism > glycerolipid metabolism > glycerolipid degradation > phospholipase activities > phospholipase A1 activities > phospholipase A1 (PC-PLA1)
Identifier: 5.2.10.2.1.1
Parent bin: Lipid metabolism > glycerolipid metabolism > glycerolipid degradation > phospholipase activities > phospholipase A1 activities
